KDO(2)-lipid A biosynthesis in Citrifermentans bremense

Class: Glycolipid biosynthesis. Proteins placed by automatic annotation (unreviewed entries).

Other members. Genes: acpP (GEOBRER4_n1141, A0A6S6LYI0)
